One subsystem of EMBL GEMs Luteimonas mephitis DSM 12574, a genome-scale metabolic model of Luteimonas mephitis DSM 12574: 11 reactions and 13 genes.
The model file names no subsystems; reactions are grouped by the subsystem or pathway that their identifiers have in BiGG, VMH, KEGG or MetaCyc, so a group may be only a fragment of its pathway.

1. Alanyl aminopeptidase (cys-gly), EC 3.4.13.18
   Cys-Gly + H2O → L-Cysteine + Glycine  (cytosol)
   Genes: WP_027080873.1 or WP_027081016.1

2. Cysteine synthase  Thiosulfate, EC 2.5.1.47, 2.5.1.49, 4.2.99.8
   O-Acetyl-L-serine + Reduced thioredoxin + Thiosulfate ⇌ Acetate + L-Cysteine + H+ + Sulfite + Oxidized thioredoxin  (cytosol)
   Genes: WP_027079154.1

3. Sulfate adenyltransferase, EC 2.7.7.4
   ATP + GTP + H2O + Sulfate → Adenosine 5'-phosphosulfate + GDP + Phosphate + Diphosphate  (cytosol)
   Genes: WP_027078971.1

4. Adenylyl-sulfate kinase, EC 2.7.1.25
   Adenosine 5'-phosphosulfate + ATP → ADP + H+ + 3'-Phosphoadenylyl sulfate  (cytosol)

5. Phosphoadenylyl-sulfate reductase (thioredoxin), EC 1.8.4.8
   3'-Phosphoadenylyl sulfate + Reduced thioredoxin → 2 H+ + Adenosine 3',5'-bisphosphate + Sulfite + Oxidized thioredoxin  (cytosol)
   Genes: WP_027081137.1 or WP_027081446.1

6. 3',5'-bisphosphate nucleotidase, EC 3.1.3.7
   H2O + Adenosine 3',5'-bisphosphate → AMP + Phosphate  (cytosol)
   Genes: WP_027080743.1

7. Phosphoadenylyl-sulfate reductase (glutaredoxin), EC 1.8.4.8
   Glutaredoxin (reduced) + 3'-Phosphoadenylyl sulfate → Glutaredoxin (oxidized) + 2 H+ + Adenosine 3',5'-bisphosphate + Sulfite  (cytosol)
   Genes: WP_027079372.1 or WP_027081398.1

8. Serine O-acetyltransferase, EC 2.3.1.30
   Acetyl-CoA + L-Serine ⇌ O-Acetyl-L-serine + CoA  (cytosol)
   Genes: WP_027080678.1

9. Cysteine synthase, EC 2.5.1.65
   O-Acetyl-L-serine + Hydrogen sulfide → Acetate + L-Cysteine + H+  (cytosol)
   Genes: WP_027079154.1 or WP_027079345.1 or WP_051176469.1

10. Cysteine synthase, EC 2.5.1.47, 2.5.1.65
   O-Acetyl-L-serine + Hydrogen sulfide → Acetate + L-Cysteine  (cytosol)
   Genes: WP_027079154.1

11. O-acetyl-L-serine sulfhydrylase, EC 2.5.1.47
   O-Acetyl-L-serine + Thiosulfate → Acetate + S-Sulfo-L-cysteine  (cytosol)
   Genes: WP_027079154.1 or WP_051176129.1

Subsystem: Cysteine Metabolism